Sulfur relay system - Candidatus Viadribacter manganicus
KEGG pathway cbot04122
Organism: Candidatus Viadribacter manganicus (Prokaryotes > Bacteria > Alphaproteobacteria > Viadribacter)
Projected from a reference pathway through KEGG orthologs, so not all of it need apply to this organism.
Class: Genetic Information Processing > Folding, sorting and degradation

[Interactions and regulation (reference wiring, genes placed by orthology)]
* ATE48_00005 [iscS] activates sseA.
* ATE48_08810 [moaD] binds ATE48_10970 [moeB].
* ATE48_08810 [moaD] activates ATE48_08820 [MOCS2B].
* ATE48_00005 [iscS] activates ATE48_10970 [moeB].

[Genes]
* ATE48_00005: hypothetical protein [K04487; EC 2.8.1.7]
* sseA (ATE48_00200): 3-mercaptopyruvate sulfurtransferase [K01011; EC 2.8.1.1, 2.8.1.2]
* ATE48_12585: tRNA-specific 2-thiouridylase [K00566; EC 2.8.1.13]
* ATE48_08820: hypothetical protein [K03635; EC 2.8.1.12]
* ATE48_08810: hypothetical protein [K03636]
* ATE48_10970: molybdopterin biosynthesis protein MoeB [K21029; EC 2.7.7.80]
* moaC (ATE48_08830): cyclic pyranopterin monophosphate synthase accessory protein [K03637; EC 4.6.1.17]
* ATE48_08825: molybdenum cofactor biosynthesis protein [K03638; EC 2.7.7.75]
* ATE48_18340: hypothetical protein [K03154]
